L-tryptophan biosynthesis

Organism: Eucalyptus grandis
Source: EgrandisCyc enzyme list, placed on PMN pathways by enzyme name (computationally predicted pathway/genome database)

Identifier: TRPSYN-PWY
Pathway class: L-tryptophan Biosynthesis
Linked pathways: L-serine -> L-serine biosynthesis I; L-glutamine -> L-glutamine biosynthesis I; 5-phospho-α-D-ribose 1-diphosphate -> PRPP biosynthesis
Evidence in the reference record: experimental

Summary (from the reference record of this pathway):
Tryptophan is an essential amino acid. It is synthesized by plants and microbes. The tryptophan biosynthesis pathway in plants is essentially the same as it occurs in microbes[PMID 7640526]. The primary role of the pathway in microbes is to supply tryptophan for protein biosynthesis. In contrast, plants also use the pathway to provide precursors for the synthesis of plant hormone auxin and plant secondary metabolites including glucosinolates and alkaloids. Like its counterpart in microbes, the plant enzyme, anthranilate synthase, catalyzing the first step of the pathway is feed-back regulated by the end product tryptophan[PMID 7972519]. Interestingly, naturally occurring feedback-insensitive anthranilate synthase has been reported in a few plants[PMID 9625706, 16989878]. Expression of the Arabidopsis anthranilate synthase genes is induced by wounding and pathogen infection[PMID 8400875]. The pathway occurs in the chloroplast[PMID 7890741].

Reactions in order:
1. chorismate + L-glutamine => H+ + anthranilate + L-glutamate + pyruvate (EC 4.1.3.27; ANTHRANSYN-RXN)
   enzyme: anthranilate synthase, encoded by Eucgr.G03047, Eucgr.A00016, Eucgr.B02267
2. anthranilate + 5-phospho-α-D-ribose 1-diphosphate => N-(5-phosphoribosyl)-anthranilate + diphosphate (EC 2.4.2.18; PRTRANS-RXN)
   enzyme: anthranilate phosphoribosyl transferase, encoded by Eucgr.B00293
3. N-(5-phosphoribosyl)-anthranilate => 1-(2-carboxyphenylamino)-1-deoxy-D-ribulose 5-phosphate (EC 5.3.1.24; PRAISOM-RXN)
   enzyme: phosphoribosylanthranilate isomerase, encoded by Eucgr.J00201
4. H+ + 1-(2-carboxyphenylamino)-1-deoxy-D-ribulose 5-phosphate => (1S,2R)-1-C-(indol-3-yl)glycerol 3-phosphate + CO2 + H2O (EC 4.1.1.48; IGPSYN-RXN)
   enzyme: indole-3-glycerol phosphate synthase, encoded by Eucgr.A01368
5. (1S,2R)-1-C-(indol-3-yl)glycerol 3-phosphate => indole + D-glyceraldehyde 3-phosphate (EC 4.1.2.8; RXN0-2381)
   enzyme: indoleglycerol phosphate aldolase, encoded by Eucgr.G01098, Eucgr.D01297, Eucgr.D01300, Eucgr.D01299, Eucgr.D01298, Eucgr.F03443, Eucgr.J01455
6. L-serine + indole => L-tryptophan + H2O (EC 4.2.1.122; RXN0-2382)
   enzyme: tryptophan synthase, encoded by Eucgr.G01098, Eucgr.D01297, Eucgr.D01300, Eucgr.D01299, Eucgr.D01298, Eucgr.F03443, Eucgr.J01455

Genes (13): Eucgr.G03047, Eucgr.A00016, Eucgr.B02267, Eucgr.B00293, Eucgr.J00201, Eucgr.A01368, Eucgr.G01098, Eucgr.D01297, Eucgr.D01300, Eucgr.D01299, Eucgr.D01298, Eucgr.F03443, Eucgr.J01455
